Carubv10002745m.g targets (part 4 of 7)
Capsella rubella, PlantRegMap

Method: promoter scan with the factor's binding motif, no further support

Genes with the motif in their promoter, continued:
Carubv10003339m.g, Carubv10018789m.g, Carubv10027552m.g, Carubv10008398m.g, Carubv10013622m.g, Carubv10008337m.g, Carubv10003854m.g, Carubv10008790m.g, Carubv10015610m.g, Carubv10014616m.g, Carubv10016352m.g, Carubv10002982m.g, Carubv10004887m.g, Carubv10023831m.g, Carubv10017807m.g, Carubv10015725m.g, Carubv10008679m.g, Carubv10019652m.g, Carubv10019565m.g, Carubv10019936m.g, Carubv10003254m.g, Carubv10022422m.g, Carubv10009624m.g, Carubv10027566m.g, Carubv10015798m.g,
Carubv10011946m.g, Carubv10003641m.g, Carubv10014429m.g, Carubv10018969m.g, Carubv10006556m.g, Carubv10020297m.g, Carubv10002181m.g, Carubv10003762m.g, Carubv10007859m.g, Carubv10023855m.g, Carubv10009647m.g, Carubv10018183m.g, Carubv10026678m.g, Carubv10012124m.g, Carubv10019919m.g, Carubv10021742m.g, Carubv10008236m.g, Carubv10013975m.g, Carubv10008962m.g, Carubv10004859m.g, Carubv10026934m.g, Carubv10009497m.g, Carubv10002509m.g, Carubv10028095m.g, Carubv10012006m.g,
Carubv10008122m.g, Carubv10026111m.g, Carubv10008083m.g, Carubv10013662m.g, Carubv10017903m.g, Carubv10000647m.g, Carubv10015533m.g, Carubv10027247m.g, Carubv10020805m.g, Carubv10024432m.g, Carubv10020552m.g, Carubv10001690m.g, Carubv10005881m.g, Carubv10016319m.g, Carubv10022769m.g, Carubv10020052m.g, Carubv10018813m.g, Carubv10001909m.g, Carubv10020996m.g, Carubv10026315m.g, Carubv10012970m.g, Carubv10022669m.g, Carubv10027531m.g, Carubv10005888m.g, Carubv10011924m.g,
Carubv10022309m.g, Carubv10006496m.g, Carubv10000416m.g, Carubv10018078m.g, Carubv10005869m.g, Carubv10014147m.g, Carubv10003413m.g, Carubv10004302m.g, Carubv10024369m.g, Carubv10004249m.g, Carubv10012089m.g, Carubv10005736m.g, Carubv10027064m.g, Carubv10002672m.g, Carubv10022031m.g, Carubv10024180m.g, Carubv10018285m.g, Carubv10019486m.g, Carubv10022198m.g, Carubv10013248m.g, Carubv10026722m.g, Carubv10027703m.g, Carubv10026864m.g, Carubv10025906m.g, Carubv10019238m.g,
Carubv10014003m.g, Carubv10021064m.g, Carubv10004033m.g, Carubv10003094m.g, Carubv10012922m.g, Carubv10016485m.g, Carubv10012397m.g, Carubv10008761m.g, Carubv10000786m.g, Carubv10004035m.g, Carubv10025475m.g, Carubv10006669m.g, Carubv10010783m.g, Carubv10017142m.g, Carubv10006324m.g, Carubv10005406m.g, Carubv10003221m.g, Carubv10025669m.g, Carubv10025887m.g, Carubv10001462m.g, Carubv10000199m.g, Carubv10019181m.g, Carubv10022814m.g, Carubv10020664m.g, Carubv10006962m.g,
Carubv10002806m.g, Carubv10023018m.g, Carubv10020449m.g, Carubv10024453m.g, Carubv10001621m.g, Carubv10025758m.g, Carubv10028277m.g, Carubv10020602m.g, Carubv10028109m.g, Carubv10020101m.g, Carubv10001261m.g, Carubv10012871m.g, Carubv10028541m.g, Carubv10002059m.g, Carubv10010395m.g, Carubv10022423m.g, Carubv10005228m.g, Carubv10003324m.g, Carubv10020983m.g, Carubv10007141m.g, Carubv10008921m.g, Carubv10001968m.g, Carubv10027644m.g, Carubv10002688m.g, Carubv10027333m.g,
Carubv10027755m.g, Carubv10006476m.g, Carubv10007380m.g, Carubv10006687m.g, Carubv10007227m.g, Carubv10017244m.g, Carubv10015228m.g, Carubv10005379m.g, Carubv10006349m.g, Carubv10026857m.g, Carubv10028149m.g, Carubv10025174m.g, Carubv10021395m.g, Carubv10007944m.g, Carubv10010019m.g, Carubv10022541m.g, Carubv10018624m.g, Carubv10004387m.g, Carubv10005870m.g, Carubv10019805m.g, Carubv10005201m.g, Carubv10026986m.g, Carubv10010571m.g, Carubv10026101m.g, Carubv10017565m.g,
Carubv10012093m.g, Carubv10000261m.g, Carubv10009453m.g, Carubv10023641m.g, Carubv10011028m.g, Carubv10024117m.g, Carubv10008047m.g, Carubv10012825m.g, Carubv10028225m.g, Carubv10023834m.g, Carubv10004745m.g, Carubv10023337m.g, Carubv10005460m.g, Carubv10026504m.g, Carubv10017996m.g, Carubv10011100m.g, Carubv10027311m.g, Carubv10002454m.g, Carubv10026394m.g, Carubv10023101m.g, Carubv10018357m.g, Carubv10024055m.g, Carubv10020982m.g, Carubv10025452m.g, Carubv10011451m.g,
Carubv10007224m.g, Carubv10008175m.g, Carubv10016369m.g, Carubv10027480m.g, Carubv10027713m.g, Carubv10012355m.g, Carubv10007876m.g, Carubv10006849m.g, Carubv10005064m.g, Carubv10026725m.g, Carubv10020379m.g, Carubv10012237m.g, Carubv10017670m.g, Carubv10014182m.g, Carubv10016878m.g, Carubv10002214m.g, Carubv10026626m.g, Carubv10024372m.g, Carubv10001292m.g, Carubv10021935m.g, Carubv10009961m.g, Carubv10005629m.g, Carubv10004998m.g, Carubv10006065m.g, Carubv10003621m.g,
Carubv10026721m.g, Carubv10018738m.g, Carubv10008548m.g, Carubv10009110m.g, Carubv10022667m.g, Carubv10014061m.g, Carubv10018705m.g, Carubv10027226m.g, Carubv10000635m.g, Carubv10013261m.g, Carubv10003602m.g, Carubv10014214m.g, Carubv10019558m.g, Carubv10006379m.g, Carubv10022455m.g, Carubv10009781m.g, Carubv10019751m.g, Carubv10006690m.g, Carubv10001149m.g, Carubv10009676m.g, Carubv10001453m.g, Carubv10014446m.g, Carubv10008101m.g, Carubv10009165m.g, Carubv10025382m.g,
Carubv10002154m.g, Carubv10026170m.g, Carubv10013153m.g, Carubv10007236m.g, Carubv10002723m.g, Carubv10018729m.g, Carubv10001887m.g, Carubv10011497m.g, Carubv10008605m.g, Carubv10013907m.g, Carubv10019471m.g, Carubv10007297m.g, Carubv10019300m.g, Carubv10017225m.g, Carubv10006300m.g, Carubv10005653m.g, Carubv10014478m.g, Carubv10020154m.g, Carubv10021184m.g, Carubv10022499m.g, Carubv10006528m.g, Carubv10018037m.g, Carubv10001539m.g, Carubv10012550m.g, Carubv10002601m.g,
Carubv10025620m.g, Carubv10002078m.g, Carubv10025301m.g, Carubv10005833m.g, Carubv10006036m.g, Carubv10009829m.g, Carubv10021609m.g, Carubv10018353m.g, Carubv10020427m.g, Carubv10025531m.g, Carubv10024382m.g, Carubv10024744m.g, Carubv10018041m.g, Carubv10011693m.g, Carubv10024451m.g, Carubv10000708m.g, Carubv10013184m.g, Carubv10015752m.g, Carubv10004192m.g, Carubv10014084m.g, Carubv10004234m.g, Carubv10003474m.g, Carubv10011212m.g, Carubv10025839m.g, Carubv10012511m.g,
Carubv10006187m.g, Carubv10020235m.g, Carubv10020014m.g, Carubv10027600m.g, Carubv10021779m.g, Carubv10024353m.g, Carubv10027817m.g, Carubv10017278m.g, Carubv10004941m.g, Carubv10028116m.g, Carubv10025140m.g, Carubv10013646m.g, Carubv10023663m.g, Carubv10022457m.g, Carubv10017519m.g, Carubv10006063m.g, Carubv10003921m.g, Carubv10023566m.g, Carubv10020624m.g, Carubv10013007m.g, Carubv10028257m.g, Carubv10018362m.g, Carubv10006602m.g, Carubv10006638m.g, Carubv10001233m.g,
Carubv10027694m.g, Carubv10020007m.g, Carubv10021140m.g, Carubv10021422m.g, Carubv10014415m.g, Carubv10005008m.g, Carubv10020222m.g, Carubv10023560m.g, Carubv10010505m.g, Carubv10009151m.g, Carubv10013128m.g, Carubv10020528m.g, Carubv10000039m.g, Carubv10025211m.g, Carubv10007476m.g, Carubv10018762m.g, Carubv10021886m.g, Carubv10003472m.g, Carubv10024293m.g, Carubv10007464m.g, Carubv10009798m.g, Carubv10009667m.g, Carubv10026737m.g, Carubv10005567m.g, Carubv10020479m.g,
Carubv10000034m.g, Carubv10023282m.g, Carubv10024720m.g, Carubv10026904m.g, Carubv10005148m.g, Carubv10002359m.g, Carubv10004134m.g, Carubv10010371m.g, Carubv10025877m.g, Carubv10008859m.g, Carubv10003150m.g, Carubv10011439m.g, Carubv10028491m.g, Carubv10007581m.g, Carubv10020786m.g, Carubv10015032m.g, Carubv10008036m.g, Carubv10009049m.g, Carubv10017704m.g, Carubv10023589m.g, Carubv10021909m.g, Carubv10004004m.g, Carubv10017431m.g, Carubv10018332m.g, Carubv10001798m.g,
Carubv10001142m.g, Carubv10012870m.g, Carubv10019506m.g, Carubv10010404m.g, Carubv10005487m.g, Carubv10014553m.g, Carubv10027217m.g, Carubv10001161m.g, Carubv10027324m.g, Carubv10001784m.g, Carubv10025800m.g, Carubv10025412m.g, Carubv10008905m.g, Carubv10008182m.g, Carubv10016964m.g, Carubv10023051m.g, Carubv10005309m.g, Carubv10007352m.g, Carubv10016311m.g, Carubv10022875m.g, Carubv10007836m.g, Carubv10018616m.g, Carubv10016935m.g, Carubv10013794m.g, Carubv10017001m.g,
Carubv10000854m.g, Carubv10004309m.g, Carubv10013962m.g, Carubv10023960m.g, Carubv10001311m.g, Carubv10021182m.g, Carubv10004890m.g, Carubv10007342m.g, Carubv10016101m.g, Carubv10015771m.g, Carubv10026285m.g, Carubv10000705m.g, Carubv10002184m.g, Carubv10016076m.g, Carubv10008640m.g, Carubv10013820m.g, Carubv10011958m.g, Carubv10013630m.g, Carubv10005182m.g, Carubv10021120m.g, Carubv10021739m.g, Carubv10017808m.g, Carubv10017620m.g, Carubv10002750m.g, Carubv10021037m.g,
Carubv10000525m.g, Carubv10021093m.g, Carubv10012418m.g, Carubv10000933m.g, Carubv10003707m.g, Carubv10012514m.g, Carubv10013757m.g, Carubv10008631m.g, Carubv10002213m.g, Carubv10001021m.g, Carubv10019557m.g, Carubv10009330m.g, Carubv10008676m.g, Carubv10008084m.g, Carubv10019884m.g, Carubv10018126m.g, Carubv10001785m.g, Carubv10016462m.g, Carubv10025548m.g, Carubv10026583m.g, Carubv10006164m.g, Carubv10019359m.g, Carubv10015454m.g, Carubv10011180m.g, Carubv10018672m.g,
Carubv10023975m.g, Carubv10013989m.g, Carubv10004800m.g, Carubv10023561m.g, Carubv10005887m.g, Carubv10020116m.g, Carubv10002534m.g, Carubv10021404m.g, Carubv10012848m.g, Carubv10011799m.g, Carubv10023348m.g, Carubv10024784m.g, Carubv10012080m.g, Carubv10008185m.g, Carubv10004308m.g, Carubv10009650m.g, Carubv10006953m.g, Carubv10013931m.g, Carubv10018205m.g, Carubv10005432m.g, Carubv10010469m.g, Carubv10017697m.g, Carubv10026189m.g, Carubv10027451m.g, Carubv10000211m.g,
Carubv10028414m.g, Carubv10010376m.g, Carubv10023854m.g, Carubv10001958m.g, Carubv10019894m.g, Carubv10017962m.g, Carubv10002489m.g, Carubv10027154m.g, Carubv10026442m.g, Carubv10009598m.g, Carubv10012629m.g, Carubv10024621m.g, Carubv10018852m.g, Carubv10025771m.g, Carubv10008439m.g, Carubv10004206m.g, Carubv10016443m.g, Carubv10020200m.g, Carubv10005098m.g, Carubv10013366m.g, Carubv10004670m.g, Carubv10016318m.g, Carubv10004517m.g, Carubv10028249m.g, Carubv10025582m.g,
Carubv10012991m.g, Carubv10012646m.g, Carubv10016362m.g, Carubv10019243m.g, Carubv10002414m.g, Carubv10016648m.g, Carubv10011588m.g, Carubv10022239m.g, Carubv10019892m.g, Carubv10020813m.g, Carubv10001133m.g, Carubv10010288m.g, Carubv10019146m.g, Carubv10018195m.g, Carubv10024599m.g, Carubv10008318m.g, Carubv10007750m.g, Carubv10025223m.g, Carubv10002879m.g, Carubv10026483m.g, Carubv10006603m.g, Carubv10013466m.g, Carubv10009061m.g, Carubv10028558m.g, Carubv10020380m.g,
Carubv10012628m.g, Carubv10022706m.g, Carubv10008856m.g, Carubv10013418m.g, Carubv10008572m.g, Carubv10018800m.g, Carubv10014489m.g, Carubv10010574m.g, Carubv10025948m.g, Carubv10024918m.g, Carubv10011995m.g, Carubv10018476m.g, Carubv10014350m.g, Carubv10004583m.g, Carubv10004357m.g, Carubv10005904m.g, Carubv10003592m.g, Carubv10015874m.g, Carubv10003449m.g, Carubv10010556m.g, Carubv10000356m.g, Carubv10025076m.g, Carubv10026292m.g, Carubv10018814m.g, Carubv10007693m.g,
Carubv10025227m.g, Carubv10002177m.g, Carubv10015629m.g, Carubv10006785m.g, Carubv10013855m.g, Carubv10004473m.g, Carubv10020659m.g, Carubv10026782m.g, Carubv10006682m.g, Carubv10005386m.g, Carubv10001536m.g, Carubv10013949m.g, Carubv10019808m.g, Carubv10016554m.g, Carubv10021647m.g, Carubv10022990m.g, Carubv10002152m.g, Carubv10009421m.g, Carubv10007877m.g, Carubv10018218m.g, Carubv10020360m.g, Carubv10022098m.g, Carubv10006140m.g, Carubv10005049m.g, Carubv10019675m.g,
Carubv10011804m.g, Carubv10022185m.g, Carubv10009296m.g, Carubv10012994m.g, Carubv10015220m.g, Carubv10016918m.g, Carubv10027002m.g, Carubv10011085m.g, Carubv10020789m.g, Carubv10007908m.g, Carubv10004015m.g, Carubv10015245m.g, Carubv10023043m.g, Carubv10025953m.g, Carubv10016786m.g, Carubv10009406m.g, Carubv10007497m.g, Carubv10004416m.g, Carubv10025917m.g, Carubv10026602m.g, Carubv10016770m.g, Carubv10005074m.g, Carubv10028298m.g, Carubv10004731m.g, Carubv10000949m.g,
Carubv10023967m.g, Carubv10008517m.g, Carubv10013712m.g, Carubv10022705m.g, Carubv10018090m.g, Carubv10003901m.g, Carubv10007162m.g, Carubv10012287m.g, Carubv10013262m.g, Carubv10005520m.g, Carubv10019259m.g, Carubv10001999m.g, Carubv10021713m.g, Carubv10015257m.g, Carubv10023993m.g, Carubv10006259m.g, Carubv10011365m.g, Carubv10028571m.g, Carubv10016027m.g, Carubv10013360m.g, Carubv10020187m.g, Carubv10025481m.g, Carubv10017213m.g, Carubv10004046m.g, Carubv10000683m.g,
Carubv10027455m.g, Carubv10022929m.g, Carubv10020259m.g, Carubv10000693m.g, Carubv10011148m.g, Carubv10023893m.g, Carubv10028370m.g, Carubv10007083m.g, Carubv10000597m.g, Carubv10027341m.g, Carubv10027175m.g, Carubv10005921m.g, Carubv10015388m.g, Carubv10015086m.g, Carubv10008805m.g, Carubv10013232m.g, Carubv10005859m.g, Carubv10019629m.g, Carubv10027373m.g, Carubv10028318m.g, Carubv10020967m.g, Carubv10024896m.g, Carubv10017745m.g, Carubv10028447m.g, Carubv10027412m.g,
Carubv10014562m.g, Carubv10026454m.g, Carubv10008690m.g, Carubv10017394m.g, Carubv10007754m.g, Carubv10003364m.g, Carubv10016756m.g, Carubv10028588m.g, Carubv10006435m.g, Carubv10002312m.g, Carubv10016591m.g, Carubv10016367m.g, Carubv10012051m.g, Carubv10027822m.g, Carubv10009068m.g, Carubv10025448m.g, Carubv10011563m.g, Carubv10004611m.g, Carubv10020193m.g, Carubv10006115m.g, Carubv10010569m.g, Carubv10018033m.g, Carubv10012367m.g, Carubv10027834m.g, Carubv10023517m.g,
Carubv10003650m.g, Carubv10019289m.g, Carubv10004414m.g, Carubv10018821m.g, Carubv10004210m.g, Carubv10004669m.g, Carubv10005624m.g, Carubv10004306m.g, Carubv10000484m.g, Carubv10009415m.g, Carubv10020943m.g, Carubv10025100m.g, Carubv10028676m.g, Carubv10015055m.g, Carubv10019316m.g, Carubv10022479m.g, Carubv10017806m.g, Carubv10028524m.g, Carubv10019111m.g, Carubv10017974m.g, Carubv10023915m.g, Carubv10010187m.g, Carubv10001045m.g, Carubv10004330m.g, Carubv10008597m.g,
Carubv10015781m.g, Carubv10012393m.g, Carubv10023913m.g, Carubv10010984m.g, Carubv10002807m.g, Carubv10001070m.g, Carubv10028046m.g, Carubv10027137m.g, Carubv10003471m.g, Carubv10015050m.g, Carubv10018612m.g, Carubv10027826m.g, Carubv10009335m.g, Carubv10000336m.g, Carubv10012004m.g, Carubv10003307m.g, Carubv10002939m.g, Carubv10001228m.g, Carubv10004103m.g, Carubv10022385m.g, Carubv10006256m.g, Carubv10015501m.g, Carubv10012409m.g, Carubv10018024m.g, Carubv10008192m.g,
Carubv10023198m.g, Carubv10001086m.g, Carubv10008752m.g, Carubv10001309m.g, Carubv10006223m.g, Carubv10023631m.g, Carubv10019719m.g, Carubv10001951m.g, Carubv10026633m.g, Carubv10017923m.g, Carubv10018279m.g, Carubv10015047m.g, Carubv10018771m.g, Carubv10011521m.g, Carubv10000209m.g, Carubv10016763m.g, Carubv10027142m.g, Carubv10018281m.g, Carubv10020930m.g, Carubv10020937m.g, Carubv10005133m.g, Carubv10010236m.g, Carubv10026623m.g, Carubv10007784m.g, Carubv10021772m.g,
Carubv10008534m.g, Carubv10009749m.g, Carubv10019587m.g, Carubv10016642m.g, Carubv10025497m.g, Carubv10007030m.g, Carubv10004567m.g, Carubv10015279m.g, Carubv10001570m.g, Carubv10022436m.g, Carubv10012353m.g, Carubv10023933m.g, Carubv10000045m.g, Carubv10011303m.g, Carubv10021356m.g, Carubv10005142m.g, Carubv10005340m.g, Carubv10000620m.g, Carubv10011979m.g, Carubv10027351m.g, Carubv10013644m.g, Carubv10017425m.g, Carubv10007712m.g, Carubv10007669m.g, Carubv10001365m.g,
Carubv10024197m.g, Carubv10010741m.g, Carubv10001182m.g, Carubv10006330m.g, Carubv10024691m.g, Carubv10017064m.g, Carubv10002660m.g, Carubv10020209m.g, Carubv10019749m.g, Carubv10023565m.g, Carubv10026437m.g, Carubv10010742m.g, Carubv10027804m.g, Carubv10011130m.g, Carubv10024393m.g, Carubv10004871m.g, Carubv10000461m.g, Carubv10013458m.g, Carubv10000965m.g, Carubv10013475m.g, Carubv10027647m.g, Carubv10026289m.g, Carubv10013773m.g, Carubv10023616m.g, Carubv10027414m.g,
Carubv10018574m.g, Carubv10012665m.g, Carubv10001643m.g, Carubv10021070m.g, Carubv10003507m.g, Carubv10000442m.g, Carubv10001602m.g, Carubv10027520m.g, Carubv10015437m.g, Carubv10024517m.g, Carubv10026081m.g, Carubv10027615m.g, Carubv10000341m.g, Carubv10020564m.g, Carubv10000639m.g, Carubv10028456m.g, Carubv10028335m.g, Carubv10008407m.g, Carubv10015343m.g, Carubv10019377m.g, Carubv10017005m.g, Carubv10000880m.g, Carubv10021021m.g, Carubv10018805m.g, Carubv10018839m.g,
Carubv10026917m.g, Carubv10011013m.g, Carubv10004463m.g, Carubv10000974m.g, Carubv10018544m.g, Carubv10023472m.g, Carubv10011738m.g, Carubv10017043m.g, Carubv10005017m.g, Carubv10014733m.g, Carubv10027316m.g, Carubv10014291m.g, Carubv10024237m.g, Carubv10017950m.g, Carubv10025450m.g, Carubv10019416m.g, Carubv10000686m.g, Carubv10020146m.g, Carubv10017169m.g, Carubv10021144m.g, Carubv10021476m.g, Carubv10009492m.g, Carubv10014775m.g, Carubv10002008m.g, Carubv10002320m.g,
Carubv10023711m.g, Carubv10010517m.g, Carubv10011422m.g, Carubv10027279m.g, Carubv10010429m.g, Carubv10007816m.g, Carubv10024327m.g, Carubv10011111m.g, Carubv10023838m.g, Carubv10003130m.g, Carubv10019899m.g, Carubv10018706m.g, Carubv10016256m.g, Carubv10014846m.g, Carubv10009534m.g, Carubv10023180m.g, Carubv10018075m.g, Carubv10024717m.g, Carubv10025738m.g, Carubv10006102m.g, Carubv10023094m.g, Carubv10008855m.g, Carubv10007902m.g, Carubv10010401m.g, Carubv10015096m.g,
Carubv10009097m.g, Carubv10008164m.g, Carubv10024911m.g, Carubv10003911m.g, Carubv10026096m.g, Carubv10026785m.g, Carubv10014271m.g, Carubv10001741m.g, Carubv10001923m.g, Carubv10020589m.g, Carubv10006032m.g, Carubv10005711m.g, Carubv10010233m.g, Carubv10014669m.g, Carubv10023021m.g, Carubv10018938m.g, Carubv10025398m.g, Carubv10012673m.g, Carubv10009177m.g, Carubv10021795m.g, Carubv10006810m.g, Carubv10025658m.g, Carubv10024028m.g, Carubv10002943m.g, Carubv10026434m.g,
Carubv10022736m.g, Carubv10010801m.g, Carubv10016357m.g, Carubv10022453m.g, Carubv10019827m.g, Carubv10019920m.g, Carubv10003075m.g, Carubv10017598m.g, Carubv10010761m.g, Carubv10015819m.g, Carubv10024773m.g, Carubv10014850m.g, Carubv10008275m.g, Carubv10007905m.g, Carubv10002669m.g, Carubv10028033m.g, Carubv10028616m.g, Carubv10006411m.g, Carubv10025626m.g, Carubv10005500m.g, Carubv10000834m.g, Carubv10011809m.g, Carubv10017429m.g, Carubv10013838m.g, Carubv10021871m.g,
Carubv10004561m.g, Carubv10013175m.g, Carubv10028398m.g, Carubv10021243m.g, Carubv10003498m.g, Carubv10002747m.g, Carubv10016961m.g, Carubv10004365m.g, Carubv10017413m.g, Carubv10005048m.g, Carubv10019548m.g, Carubv10003561m.g, Carubv10024558m.g, Carubv10010430m.g, Carubv10021910m.g, Carubv10026914m.g, Carubv10000193m.g, Carubv10018181m.g, Carubv10025534m.g, Carubv10016007m.g, Carubv10012252m.g, Carubv10023844m.g, Carubv10002815m.g, Carubv10001328m.g, Carubv10006339m.g,
Carubv10004179m.g, Carubv10004704m.g, Carubv10010357m.g, Carubv10007616m.g, Carubv10025777m.g, Carubv10007666m.g, Carubv10012803m.g, Carubv10008377m.g, Carubv10015793m.g, Carubv10009423m.g, Carubv10014725m.g, Carubv10007052m.g, Carubv10006321m.g, Carubv10014780m.g, Carubv10020382m.g, Carubv10016720m.g, Carubv10007791m.g, Carubv10014642m.g, Carubv10003400m.g, Carubv10013761m.g, Carubv10006912m.g, Carubv10005194m.g, Carubv10009286m.g, Carubv10013698m.g, Carubv10010891m.g,
Carubv10010307m.g, Carubv10004617m.g, Carubv10008235m.g, Carubv10012161m.g, Carubv10005710m.g, Carubv10027363m.g, Carubv10010624m.g, Carubv10011698m.g, Carubv10028181m.g, Carubv10023227m.g, Carubv10003731m.g, Carubv10019393m.g, Carubv10017755m.g, Carubv10017403m.g, Carubv10021077m.g, Carubv10000202m.g, Carubv10000096m.g, Carubv10008894m.g, Carubv10019170m.g, Carubv10007961m.g, Carubv10024392m.g, Carubv10020948m.g, Carubv10027727m.g, Carubv10007814m.g, Carubv10026673m.g,
Carubv10013040m.g, Carubv10028244m.g, Carubv10008620m.g, Carubv10018948m.g, Carubv10014235m.g, Carubv10026867m.g, Carubv10018111m.g, Carubv10015393m.g, Carubv10019505m.g, Carubv10012618m.g, Carubv10026142m.g, Carubv10008940m.g, Carubv10013135m.g, Carubv10013052m.g, Carubv10019501m.g, Carubv10007600m.g, Carubv10009297m.g, Carubv10004170m.g, Carubv10001352m.g, Carubv10019655m.g, Carubv10011940m.g, Carubv10002227m.g, Carubv10028083m.g, Carubv10014021m.g, Carubv10000579m.g,
Carubv10001356m.g, Carubv10006747m.g, Carubv10009016m.g, Carubv10023295m.g, Carubv10016501m.g, Carubv10010695m.g, Carubv10000752m.g, Carubv10023148m.g, Carubv10024414m.g, Carubv10017460m.g, Carubv10028223m.g, Carubv10017538m.g, Carubv10014943m.g, Carubv10022503m.g, Carubv10023919m.g, Carubv10019599m.g, Carubv10023820m.g, Carubv10002515m.g, Carubv10020288m.g, Carubv10019812m.g, Carubv10024253m.g, Carubv10017355m.g, Carubv10000544m.g, Carubv10020508m.g, Carubv10020368m.g,
Carubv10002148m.g, Carubv10026284m.g, Carubv10025992m.g, Carubv10016146m.g, Carubv10026826m.g, Carubv10016893m.g, Carubv10008674m.g, Carubv10021412m.g, Carubv10015387m.g, Carubv10026679m.g, Carubv10010071m.g, Carubv10028687m.g, Carubv10012489m.g, Carubv10011918m.g, Carubv10027181m.g, Carubv10020163m.g, Carubv10000969m.g, Carubv10001209m.g, Carubv10021154m.g, Carubv10007810m.g, Carubv10025104m.g, Carubv10001473m.g, Carubv10005023m.g, Carubv10026700m.g, Carubv10004712m.g,
Carubv10008295m.g, Carubv10005610m.g, Carubv10012517m.g, Carubv10020450m.g, Carubv10012688m.g, Carubv10024616m.g, Carubv10019955m.g, Carubv10026383m.g, Carubv10003706m.g, Carubv10018953m.g, Carubv10006104m.g, Carubv10023562m.g, Carubv10013293m.g, Carubv10010303m.g, Carubv10025469m.g, Carubv10006128m.g, Carubv10003149m.g, Carubv10023928m.g, Carubv10017362m.g, Carubv10013638m.g, Carubv10010986m.g, Carubv10018477m.g, Carubv10010420m.g, Carubv10001347m.g, Carubv10006670m.g,
Carubv10004128m.g, Carubv10001695m.g, Carubv10006369m.g, Carubv10025359m.g, Carubv10021989m.g, Carubv10002033m.g, Carubv10001286m.g, Carubv10017372m.g, Carubv10002121m.g, Carubv10026666m.g, Carubv10026458m.g, Carubv10014973m.g, Carubv10013763m.g, Carubv10014132m.g, Carubv10012614m.g, Carubv10018842m.g, Carubv10015049m.g, Carubv10009506m.g, Carubv10001861m.g, Carubv10001543m.g, Carubv10005878m.g, Carubv10028251m.g, Carubv10015702m.g, Carubv10021327m.g, Carubv10026942m.g,
Carubv10027899m.g, Carubv10019585m.g, Carubv10016236m.g, Carubv10001981m.g, Carubv10004609m.g, Carubv10013754m.g, Carubv10023047m.g, Carubv10028247m.g, Carubv10004950m.g, Carubv10008596m.g, Carubv10022664m.g, Carubv10002629m.g, Carubv10002816m.g, Carubv10017843m.g, Carubv10019710m.g, Carubv10014952m.g, Carubv10002754m.g, Carubv10020901m.g, Carubv10015724m.g, Carubv10022129m.g, Carubv10027359m.g, Carubv10019401m.g, Carubv10009826m.g, Carubv10012851m.g, Carubv10017816m.g,
Carubv10005178m.g, Carubv10013420m.g, Carubv10025089m.g, Carubv10011218m.g, Carubv10021684m.g, Carubv10027417m.g, Carubv10006739m.g, Carubv10021838m.g, Carubv10020489m.g, Carubv10012804m.g, Carubv10004578m.g, Carubv10004810m.g, Carubv10021344m.g, Carubv10016209m.g, Carubv10020830m.g, Carubv10023060m.g, Carubv10021425m.g, Carubv10027700m.g, Carubv10015958m.g, Carubv10008502m.g, Carubv10016826m.g, Carubv10025666m.g, Carubv10028437m.g, Carubv10028652m.g, Carubv10017166m.g,
Carubv10020788m.g, Carubv10014342m.g, Carubv10011792m.g, Carubv10016589m.g, Carubv10025587m.g, Carubv10027368m.g, Carubv10003661m.g, Carubv10011696m.g, Carubv10004759m.g, Carubv10013589m.g, Carubv10000796m.g, Carubv10010474m.g, Carubv10010265m.g, Carubv10026404m.g, Carubv10008399m.g, Carubv10026809m.g, Carubv10027265m.g, Carubv10020428m.g, Carubv10009167m.g, Carubv10009773m.g, Carubv10005698m.g, Carubv10000072m.g, Carubv10020811m.g, Carubv10022890m.g, Carubv10004802m.g,
Carubv10025547m.g, Carubv10005307m.g, Carubv10028427m.g, Carubv10010260m.g, Carubv10012477m.g, Carubv10007544m.g, Carubv10013925m.g, Carubv10026005m.g, Carubv10020705m.g, Carubv10011350m.g, Carubv10010157m.g, Carubv10009680m.g, Carubv10014141m.g, Carubv10021816m.g, Carubv10008934m.g, Carubv10016309m.g, Carubv10027742m.g, Carubv10023113m.g, Carubv10021133m.g, Carubv10012917m.g, Carubv10010735m.g, Carubv10021852m.g, Carubv10011255m.g, Carubv10015395m.g, Carubv10010064m.g,
Carubv10002272m.g, Carubv10002702m.g, Carubv10008510m.g, Carubv10020569m.g, Carubv10009805m.g, Carubv10000956m.g, Carubv10021675m.g, Carubv10004729m.g, Carubv10026703m.g, Carubv10011238m.g, Carubv10018967m.g, Carubv10021202m.g, Carubv10000519m.g, Carubv10000766m.g, Carubv10012099m.g, Carubv10008913m.g, Carubv10005183m.g, Carubv10009301m.g, Carubv10020921m.g, Carubv10018392m.g, Carubv10001926m.g, Carubv10008482m.g, Carubv10006943m.g, Carubv10008103m.g, Carubv10024964m.g,
Carubv10014883m.g, Carubv10011620m.g, Carubv10000495m.g, Carubv10026240m.g, Carubv10007923m.g, Carubv10012899m.g, Carubv10001610m.g, Carubv10009895m.g, Carubv10020500m.g, Carubv10020650m.g, Carubv10020976m.g, Carubv10027530m.g, Carubv10021504m.g, Carubv10009796m.g, Carubv10013829m.g, Carubv10003224m.g, Carubv10011722m.g, Carubv10009198m.g, Carubv10016222m.g, Carubv10007338m.g, Carubv10002619m.g, Carubv10008277m.g, Carubv10015036m.g, Carubv10024016m.g, Carubv10002015m.g,
Carubv10026268m.g, Carubv10002266m.g, Carubv10021839m.g, Carubv10011066m.g, Carubv10007781m.g, Carubv10020207m.g, Carubv10022119m.g, Carubv10005290m.g, Carubv10002741m.g, Carubv10007165m.g, Carubv10014231m.g, Carubv10011093m.g, Carubv10023394m.g, Carubv10002650m.g, Carubv10028004m.g, Carubv10007210m.g, Carubv10012949m.g, Carubv10023074m.g, Carubv10011544m.g, Carubv10001973m.g, Carubv10011338m.g, Carubv10001271m.g, Carubv10013457m.g, Carubv10022616m.g, Carubv10012721m.g,
Carubv10012574m.g, Carubv10008759m.g, Carubv10026695m.g, Carubv10019905m.g, Carubv10013448m.g, Carubv10008730m.g, Carubv10014626m.g, Carubv10008744m.g, Carubv10025897m.g, Carubv10016920m.g, Carubv10001522m.g, Carubv10000489m.g, Carubv10016468m.g, Carubv10017722m.g, Carubv10011280m.g, Carubv10019869m.g, Carubv10017774m.g, Carubv10023380m.g, Carubv10004524m.g, Carubv10007651m.g, Carubv10026336m.g, Carubv10002765m.g, Carubv10026451m.g, Carubv10024418m.g, Carubv10005295m.g,
Carubv10004491m.g, Carubv10026469m.g, Carubv10019277m.g, Carubv10020864m.g, Carubv10002727m.g, Carubv10022710m.g, Carubv10020310m.g, Carubv10008169m.g, Carubv10012605m.g, Carubv10014622m.g, Carubv10011137m.g, Carubv10005983m.g, Carubv10015480m.g, Carubv10012596m.g, Carubv10008512m.g, Carubv10002787m.g, Carubv10025494m.g, Carubv10018149m.g, Carubv10023602m.g, Carubv10011518m.g, Carubv10011519m.g, Carubv10010878m.g, Carubv10006461m.g, Carubv10000547m.g, Carubv10003702m.g,
Carubv10016403m.g, Carubv10000074m.g, Carubv10000186m.g, Carubv10012385m.g, Carubv10001956m.g, Carubv10010159m.g, Carubv10008706m.g, Carubv10017230m.g, Carubv10002978m.g, Carubv10019824m.g, Carubv10026140m.g, Carubv10016268m.g, Carubv10001251m.g, Carubv10018172m.g, Carubv10005426m.g, Carubv10011596m.g, Carubv10027659m.g, Carubv10027425m.g, Carubv10026041m.g, Carubv10007421m.g, Carubv10014301m.g, Carubv10011014m.g, Carubv10017741m.g, Carubv10003620m.g, Carubv10024568m.g,
Carubv10000799m.g, Carubv10015294m.g, Carubv10017146m.g, Carubv10018907m.g, Carubv10007196m.g, Carubv10023937m.g, Carubv10027824m.g, Carubv10019863m.g, Carubv10002346m.g, Carubv10028506m.g, Carubv10004672m.g, Carubv10018296m.g, Carubv10005024m.g, Carubv10001305m.g, Carubv10019767m.g, Carubv10021366m.g, Carubv10019142m.g, Carubv10003119m.g, Carubv10028296m.g, Carubv10005975m.g, Carubv10019470m.g, Carubv10002097m.g, Carubv10006713m.g, Carubv10008945m.g, Carubv10023756m.g,
Carubv10011537m.g, Carubv10010431m.g, Carubv10026578m.g, Carubv10014809m.g, Carubv10014951m.g, Carubv10003107m.g, Carubv10001929m.g, Carubv10017037m.g, Carubv10019849m.g, Carubv10003530m.g, Carubv10014885m.g, Carubv10018878m.g, Carubv10007391m.g, Carubv10005292m.g, Carubv10012116m.g, Carubv10026162m.g, Carubv10023368m.g, Carubv10004048m.g, Carubv10027492m.g, Carubv10018591m.g, Carubv10004613m.g, Carubv10013284m.g, Carubv10006014m.g, Carubv10005370m.g, Carubv10001118m.g
